Naphthalene degradation - Xanthomonas graminis
KEGG pathway xgm00626
Organism: Xanthomonas graminis (Prokaryotes > Bacteria > other Gammaproteobacteria > Xanthomonas)
Genes are placed on KEGG's reference pathway by orthology. The organism may not use every step.
Only part of this genome's gene assignments is listed here.
Class: Metabolism > Xenobiotics biodegradation and metabolism

## Reactions
* 1-Hydroxymethylnaphthalene => 1-Naphthaldehyde. 1-Hydroxymethylnaphthalene + NAD+ <=> 1-Naphthaldehyde + NADH + H+ (R06917, EC 1.1.1.1). Catalysed by S-(hydroxymethyl)glutathione dehydrogenase / alcohol dehydrogenase: KFS84_03815; alcohol dehydrogenase, propanol-preferring: adhP (KFS84_18460).
* (2-Naphthyl)methanol => 2-Naphthaldehyde. (2-Naphthyl)methanol + NAD+ <=> 2-Naphthaldehyde + NADH + H+ (R06927, EC 1.1.1.1). Catalysed by S-(hydroxymethyl)glutathione dehydrogenase / alcohol dehydrogenase: KFS84_03815; alcohol dehydrogenase, propanol-preferring: adhP.
